One subsystem of EMBL GEMs Mycobacterium saskatchewanense DSM 44616, a genome-scale metabolic model of Mycobacterium saskatchewanense DSM 44616: 4 reactions and 2 genes.
The model file names no subsystems; reactions are grouped by the subsystem or pathway that their identifiers have in BiGG, VMH, KEGG or MetaCyc, so a group may be only a fragment of its pathway.

1. Deoxyadenosine kinase, EC 2.7.1.76
   ATP + Deoxyadenosine => ADP + DAMP + H+  (cytosol)

2. Deoxyguanosine kinase, EC 2.7.1.113, 2.7.1.145, 2.7.1.74
   ATP + Deoxyguanosine => ADP + DGMP + H+  (cytosol)

3. Gnnuc, EC 3.2.2.8
   Guanosine + H2O => Guanine + D-Ribose  (cytosol)
   Genes: G6N56_RS06880

4. Nucleoside diphosphate kinase  ATPIDP, EC 2.7.4.6
   ATP + IDP => ADP + ITP  (cytosol)
   Genes: ndk

Genes: G6N56_RS06880, ndk

Subsystem: Purine metabolism